L-tryptophan biosynthesis in Desulfacinum hydrothermale DSM 13146

Class: Amino-acid biosynthesis. Proteins placed by automatic annotation (unreviewed entries).

Sub-pathway: L-tryptophan from chorismate
Step 2 of 5: anthranilate phosphoribosyltransferase (EC 2.4.2.18). Genes: trpD (SAMN02746041_02767, A0A1W1XSE6)
  N-(5-phospho-beta-D-ribosyl)anthranilate + diphosphate = 5-phospho-alpha-D-ribose 1-diphosphate + anthranilate [RHEA:11768]
Step 3 of 5: phosphoribosylanthranilate isomerase (EC 5.3.1.24). Genes: trpF (SAMN02746041_00594, A0A1W1X4T4), trpF (SAMN02746041_02765, A0A1W1XTC1)
  N-(5-phospho-beta-D-ribosyl)anthranilate = 1-(2-carboxyphenylamino)-1-deoxy-D-ribulose 5-phosphate [RHEA:21540]
Step 4 of 5: indole-3-glycerol-phosphate synthase (EC 4.1.1.48). Genes: trpC (SAMN02746041_02766, A0A1W1XS28)
  1-(2-carboxyphenylamino)-1-deoxy-D-ribulose 5-phosphate + H(+) = (1S,2R)-1-C-(indol-3-yl)glycerol 3-phosphate + CO2 + H2O [RHEA:23476]
Step 5 of 5: tryptophan synthase (EC 4.2.1.20). Genes: trpB (SAMN02746041_02222, A0A1W1XMP9), trpB (SAMN02746041_02764, A0A1W1XSA4), trpA (SAMN02746041_02763, A0A1W1XSD7)
  (1S,2R)-1-C-(indol-3-yl)glycerol 3-phosphate + L-serine = D-glyceraldehyde 3-phosphate + L-tryptophan + H2O [RHEA:10532]
